One subsystem of EMBL GEMs Pseudoruegeria lutimaris DSM 25294, a genome-scale metabolic model of Pseudoruegeria lutimaris DSM 25294: 3 reactions and 1 gene.
The model file names no subsystems; reactions are grouped by the subsystem or pathway that their identifiers have in BiGG, VMH, KEGG or MetaCyc, so a group may be only a fragment of its pathway.

reaction | equation | compartment | EC | gene rule | PMID
Raffinose galactohydrolase | H2O + Raffinose => D-Galactose + Sucrose | cytosol | 3.2.1.22 | WP_093148005.1 | -
Beta-glucuronidase (tryptophanyl) | H2O + Tryptophanyl-beta-D-glucuronide => D-Glucuronate + H+ + L-Tryptophan | cytosol | - | - | -
Glucuronosyltransferase (tryptophanyl) | L-Tryptophan + UDP-D-glucuronate <=> UDP + Tryptophanyl-beta-D-glucuronide | cytosol | - | - | -

Subsystem: Galactose metabolism